1,6-anhydro-N-acetylmuramate degradation in Sphingobium scionense

Class: Amino-sugar metabolism. Proteins placed by automatic annotation (unreviewed entries).

Member: anhydro-N-acetylmuramic acid kinase (EC 2.7.1.170). Genes: anmK (GGQ90_000769, A0A7W6LMC0)
  1,6-anhydro-N-acetyl-beta-muramate + ATP + H2O = N-acetyl-D-muramate 6-phosphate + ADP + H(+) [RHEA:24952]
